Pathway: Phosphotransferase system (PTS) - Halobacillus naozhouensis
KEGG pathway hnz02060
Organism: Halobacillus naozhouensis (Prokaryotes > Bacteria > Bacilli > Halobacillus)
Derived from the reference map by orthology, which does not show that the pathway is active here.
Class: Environmental Information Processing > Membrane transport

The phosphoenolpyruvate (PEP)-dependent phosphotransferase system (PTS) is a major mechanism used by bacteria for uptake of carbohydrates, particularly hexoses, hexitols, and disaccharides, where the source of energy is from PEP. The PTS consists of two general components, enzyme I (EI) and histidine phosphocarrier protein (HPr), and of membrane-bound sugar specific permeases (enzymes II). Each enzyme II (EII) complex consists of one or two hydrophobic integral membrane domains (domains C and D) and two hydrophilic domains (domains A and B). EII complexes may exist as distinct proteins or as a single multidomain protein. The PTS catalyzes the uptake of carbohydrates and their conversion into their respective phosphoesters during transport. There are four successive phosphoryl transfers in the PTS. Initial autophosphorylation of EI, using PEP as a substrate, is followed by transfer of the phosphoryl group from EI to HPr. EIIA catalyzes the self-phosphoryl transfer from HPr after which the phosphoryl group is transferred to histidine or cysteine residues of EIIB. The sugar is transported through the membrane-bound EIIC and is phosphorylated by the appropriate sugar-specific EIIB.

[Interactions and regulation (reference wiring, genes placed by orthology)]
  ptsP activates P9989_05875 [ptsH]/P9989_15210 [ptsH] by phosphorylation.
  P9989_05875 [ptsH]/P9989_15210 [ptsH] activates P9989_14410 [crr]/P9989_19710 [crr]/P9989_19960 [crr], nagE/P9989_20310 [nagE], P9989_16550 [scrA], P9989_04325 [bglF], the complex of treP + P9989_14410 [crr]/P9989_19710 [crr]/P9989_19960 [crr], the complex of celB + P9989_16585 [celA] + P9989_16575 [celC], P9989_05480 [cmtB]/P9989_05470 [mtlA], mngA, the complex of P9989_04400 [srlE] + P9989_04405 [srlB] + P9989_04395 [srlA], the complex of P9989_17180 [gatB] + P9989_17175 [gatC] + P9989_17185 [gatA], the complex of P9989_20950 [ulaA] + P9989_20945 [ulaB], ptsG and P9989_17125 [manP] by phosphorylation.
  P9989_14410 [crr]/P9989_19710 [crr]/P9989_19960 [crr] is linked to D-Glucose 6-phosphate (relation type not given).
  ptsG is linked to D-Glucose 6-phosphate (relation type not given).
  nagE/P9989_20310 [nagE] is linked to N-Acetyl-D-glucosamine 6-phosphate (relation type not given).
  P9989_14410 [crr]/P9989_19710 [crr]/P9989_19960 [crr] is linked to Maltose 6'-phosphate/D-Glucose 6-phosphate (relation type not given).
  P9989_04325 [bglF] is linked to Arbutin 6-phosphate/Salicin 6-phosphate (relation type not given).
  P9989_16550 [scrA] is linked to Sucrose 6-phosphate (relation type not given).
  P9989_14410 [crr]/P9989_19710 [crr]/P9989_19960 [crr] is linked to Arbutin 6-phosphate/Salicin 6-phosphate/6-Phospho-beta-D-glucosyl-(1,4)-D-glucose (relation type not given).
  P9989_14410 [crr]/P9989_19710 [crr]/P9989_19960 [crr] is linked to N-Acetylmuramic acid 6-phosphate (relation type not given).
  The complex of treP + P9989_14410 [crr]/P9989_19710 [crr]/P9989_19960 [crr] is linked to alpha,alpha'-Trehalose 6-phosphate (relation type not given).
  The complex of P9989_17180 [gatB] + P9989_17175 [gatC] + P9989_17185 [gatA] is linked to Galactitol 1-phosphate (relation type not given).
  The complex of P9989_04400 [srlE] + P9989_04405 [srlB] + P9989_04395 [srlA] is linked to Sorbitol 6-phosphate (relation type not given).
  P9989_17125 [manP] activates D-Mannose 6-phosphate by phosphorylation.
  mngA is linked to 2-O-(6-Phospho-alpha-mannosyl)-D-glycerate (relation type not given).
  P9989_05480 [cmtB]/P9989_05470 [mtlA] is linked to D-Mannitol 1-phosphate (relation type not given).
  The complex of P9989_20950 [ulaA] + P9989_20945 [ulaB] is linked to L-Ascorbate 6-phosphate (relation type not given).
  The complex of celB + P9989_16585 [celA] + P9989_16575 [celC] is linked to N,N'-Diacetylchitobiose 6'-phosphate/6-Phospho-beta-D-glucosyl-(1,4)-D-glucose (relation type not given).
  P9989_05875 [ptsH]/P9989_15210 [ptsH] activates P9989_15205 [fruA] by phosphorylation.
  D-Glucose is linked to P9989_14410 [crr]/P9989_19710 [crr]/P9989_19960 [crr] (relation type not given).
  pfkB is linked to beta-D-Fructose 1,6-bisphosphate (relation type not given).
  N-Acetyl-D-glucosamine is linked to nagE/P9989_20310 [nagE] (relation type not given).
  Maltose/D-Glucose is linked to P9989_14410 [crr]/P9989_19710 [crr]/P9989_19960 [crr] (relation type not given).
  D-Glucose/D-Glucoside is linked to ptsG (relation type not given).
  Sucrose is linked to P9989_16550 [scrA] (relation type not given).
  Arbutin/Salicin is linked to P9989_04325 [bglF] (relation type not given).
  Arbutin/Salicin/Cellobiose is linked to P9989_14410 [crr]/P9989_19710 [crr]/P9989_19960 [crr] (relation type not given).
  alpha,alpha-Trehalose is linked to the complex of treP + P9989_14410 [crr]/P9989_19710 [crr]/P9989_19960 [crr] (relation type not given).
  N-Acetylmuramate is linked to P9989_14410 [crr]/P9989_19710 [crr]/P9989_19960 [crr] (relation type not given).
  D-Sorbitol is linked to the complex of P9989_04400 [srlE] + P9989_04405 [srlB] + P9989_04395 [srlA] (relation type not given).
  Galactitol is linked to the complex of P9989_17180 [gatB] + P9989_17175 [gatC] + P9989_17185 [gatA] (relation type not given).
  Mannitol is linked to P9989_05480 [cmtB]/P9989_05470 [mtlA] (relation type not given).
  2-O-(alpha-D-Mannosyl)-D-glycerate is linked to mngA (relation type not given).
  D-Mannose activates P9989_17125 [manP] by phosphorylation.
  Ascorbate is linked to the complex of P9989_20950 [ulaA] + P9989_20945 [ulaB] (relation type not given).
  Cellobiose/Chitobiose is linked to the complex of celB + P9989_16585 [celA] + P9989_16575 [celC] (relation type not given).

[Genes]
  ptsP (P9989_15215): phosphoenolpyruvate--protein phosphotransferase [K08483; EC 2.7.3.9]
  P9989_05875: phosphocarrier protein HPr [K02784]
  P9989_15210: phosphocarrier protein HPr [K02784]
  ptsG (P9989_05870): glucose-specific PTS transporter subunit IIBC [K20118; EC 2.7.1.199]
  P9989_14410: PTS glucose transporter subunit IIA [K02777; EC 2.7.1.-]
  P9989_19710: PTS glucose transporter subunit IIA [K02777; EC 2.7.1.-]
  P9989_19960: PTS glucose transporter subunit IIA [K02777; EC 2.7.1.-]
  P9989_20310: PTS transporter subunit EIIC [K02804; EC 2.7.1.193]
  nagE (P9989_01975): N-acetylglucosamine-specific PTS transporter subunit IIBC [K02804; EC 2.7.1.193]
  P9989_16550: sucrose-specific PTS transporter subunit IIBC [K02810; EC 2.7.1.211]
  P9989_04325: beta-glucoside-specific PTS transporter subunit IIABC [K02757; EC 2.7.1.-]
  treP (P9989_19955): PTS system trehalose-specific EIIBC component [K02819; EC 2.7.1.201]
  P9989_17125: PTS fructose transporter subunit IIABC [K25814; EC 2.7.1.191]
  P9989_05480: PTS sugar transporter subunit IIA [K02798; EC 2.7.1.197]
  P9989_05470: PTS mannitol transporter subunit IICB [K02800; EC 2.7.1.197]
  mngA (P9989_16525): PTS 2-O-a-mannosyl-D-glycerate transporter subunit IIABC [K11200; EC 2.7.1.195]
  P9989_16575: PTS lactose/cellobiose transporter subunit IIA [K02759; EC 2.7.1.196, 2.7.1.205]
  P9989_16585: PTS sugar transporter subunit IIB [K02760; EC 2.7.1.196, 2.7.1.205]
  celB (P9989_16580): PTS cellobiose transporter subunit IIC [K02761]
  P9989_04405: PTS glucitol/sorbitol transporter subunit IIA [K02781; EC 2.7.1.198]
  P9989_04400: PTS glucitol/sorbitol transporter subunit IIB [K02782; EC 2.7.1.198]
  P9989_04395: PTS glucitol/sorbitol transporter subunit IIC [K02783]
  P9989_17185: PTS sugar transporter subunit IIA [K02773; EC 2.7.1.200]
  P9989_17180: PTS sugar transporter subunit IIB [K02774; EC 2.7.1.200]
  P9989_17175: galactitol-specific PTS transporter subunit IIC [K02775]
  P9989_20945: PTS sugar transporter subunit IIB [K02822; EC 2.7.1.194]
  P9989_20950: PTS ascorbate transporter subunit IIC [K03475]
  P9989_15205: fructose-specific PTS transporter subunit EIIC [K02770; EC 2.7.1.202]
  pfkB (P9989_15200): 1-phosphofructokinase [K00882; EC 2.7.1.56]

[Compounds on the reference map, across all species]
Pyruvate; D-Glucose; Ascorbate; Phosphoenolpyruvate; Sucrose; D-Glucose 6-phosphate; D-Fructose; D-Galactose; N-Acetyl-D-glucosamine; D-Mannose; Cellobiose; Maltose; Lactose; D-Mannose 6-phosphate; D-Glucosamine; D-Glucosamine 6-phosphate; D-Fructose 1,6-bisphosphate; N-Acetyl-D-glucosamine 6-phosphate; Mannitol; D-Mannitol 1-phosphate; alpha,alpha'-Trehalose 6-phosphate; Nitrogen; D-Sorbitol; alpha,alpha-Trehalose; D-Fructose 1-phosphate; Sorbitol 6-phosphate; D-Galactose 6-phosphate; N-Acetyl-D-galactosamine; Salicin; Sorbose; Chitobiose; Galactitol; D-Glucoside; D-Galactosamine; N-Acetylmuramate; Sorbose 1-phosphate; Maltose 6'-phosphate; 2-Amino-2-deoxy-D-gluconate; 6-Phospho-beta-D-glucosyl-(1,4)-D-glucose; Lactose 6'-phosphate; Arbutin; Arbutin 6-phosphate; Salicin 6-phosphate; Galactitol 1-phosphate; N-Acetyl-D-galactosamine 6-phosphate; D-Galactosamine 6-phosphate; 2-O-(alpha-D-Mannosyl)-D-glycerate; L-Ascorbate 6-phosphate; Fructoselysine; Fructoselysine 6-phosphate; Sucrose 6-phosphate; N-Acetylmuramic acid 6-phosphate; 2-O-(6-Phospho-alpha-mannosyl)-D-glycerate; D-Glucosaminate-6-phosphate; Glucoselysine; Glucoselysine-6-phosphate; N,N'-Diacetylchitobiose 6'-phosphate

[Related pathways]
  Fructose and mannose metabolism
